Histidine metabolism in Dickeya solani IPO 2222
Subsystem of EMBL GEMs Dickeya solani IPO 2222, a genome-scale metabolic model of Dickeya solani IPO 2222. It holds 15 reactions and 17 genes.
The model file names no subsystems; reactions are grouped by the subsystem or pathway that their identifiers have in BiGG, VMH, KEGG or MetaCyc, so a group may be only a fragment of its pathway.

1. Phosphoribosylpyrophosphate synthetase (PRPPS), EC 2.7.6.1
   ATP + Alpha-D-Ribose 5-phosphate <-> AMP + H+ + 5-Phospho-alpha-D-ribose 1-diphosphate  (cytosol)
   Genes: WP_026358105.1

2. ATP phosphoribosyltransferase (ATPPRT), EC 2.4.2.17
   ATP + 5-Phospho-alpha-D-ribose 1-diphosphate -> Diphosphate + 1-(5-Phosphoribosyl)-ATP  (cytosol)
   Genes: hisG

3. Phosphoribosyl-ATP pyrophosphatase (PRATPP), EC 3.6.1.31
   H2O + 1-(5-Phosphoribosyl)-ATP -> H+ + Diphosphate + 1-(5-Phosphoribosyl)-AMP  (cytosol)
   Genes: hisIE

4. Phosphoribosyl-AMP cyclohydrolase (PRAMPC), EC 3.5.4.19
   H2O + 1-(5-Phosphoribosyl)-AMP -> 1-(5-Phosphoribosyl)-5-[(5-phosphoribosylamino)methylideneamino]imidazole-4-carboxamide  (cytosol)
   Genes: hisIE

5. 1-(5-phosphoribosyl)-5-[(5-phosphoribosylamino)methylideneamino)imidazole-4-carboxamide isomerase (PRMICI), EC 5.3.1.16
   1-(5-Phosphoribosyl)-5-[(5-phosphoribosylamino)methylideneamino]imidazole-4-carboxamide <-> 5-[(5-phospho-1-deoxyribulos-1-ylamino)methylideneamino]-1-(5-phosphoribosyl)imidazole-4-carboxamide  (cytosol)
   Genes: hisA

6. Imidazole-glycerol-3-phosphate synthase (IG3PS), EC 4.1.3.-
   L-Glutamine + 5-[(5-phospho-1-deoxyribulos-1-ylamino)methylideneamino]-1-(5-phosphoribosyl)imidazole-4-carboxamide -> 5-Amino-1-(5-Phospho-D-ribosyl)imidazole-4-carboxamide + D-erythro-1-(Imidazol-4-yl)glycerol 3-phosphate + L-Glutamate + H+  (cytosol)
   Genes: hisF and hisH

7. Imidazoleglycerol-phosphate dehydratase (IGPDH), EC 4.2.1.19
   D-erythro-1-(Imidazol-4-yl)glycerol 3-phosphate -> H2O + 3-(Imidazol-4-yl)-2-oxopropyl phosphate  (cytosol)
   Genes: hisB

8. Histidinol-phosphate transaminase (HSTPT), EC 2.6.1.9
   L-Glutamate + 3-(Imidazol-4-yl)-2-oxopropyl phosphate -> 2-Oxoglutarate + L-Histidinol phosphate  (cytosol)
   Genes: hisC

9. Histidinol-phosphatase (HISTP), EC 3.1.3.15
   H2O + L-Histidinol phosphate -> L-Histidinol + Phosphate  (cytosol)
   Genes: hisB

10. Histidinol dehydrogenase (HISTD), EC 1.1.1.23
   H2O + L-Histidinol + 2 NAD+ -> 3 H+ + L-Histidine + 2 NADH  (cytosol)
   Genes: hisD

11. Histidase r (HISDr), EC 4.3.1.3
   L-Histidine -> Ammonium + Urocanate  (cytosol)
   Genes: hutH or A4U42_RS02630

12. Urocanase (URCN), EC 4.2.1.49
   H2O + Urocanate -> 4-Imidazolone-5-propanoate  (cytosol)
   Genes: hutU

13. Imidazolonepropionase (IZPN), EC 3.5.2.7
   H2O + 4-Imidazolone-5-propanoate -> H+ + N-Formimidoyl-L-glutamate  (cytosol)
   Genes: A4U42_RS17040 or hutI

14. FORGLUIH, EC 3.5.3.13
   2 H+ + H2O + N-Formimidoyl-L-glutamate -> Ammonia + N-Formyl-L-glutamate  (cytosol)
   Genes: A4U42_RS02660

15. N-Formyl-L-glutamate amidohydrolase (NFORGLUAH), EC 3.5.1.68
   H2O + N-Formyl-L-glutamate -> Formate + L-Glutamate + 2 H+  (cytosol)
   Genes: A4U42_RS21405 or hutG

Genes: hisG, A4U42_RS02660, hutH, A4U42_RS02630, hisD, hisB, hisC, hisF, hisH, A4U42_RS17040, hutI, A4U42_RS21405, hutG, hisIE, hisA, WP_026358105.1, hutU